A KEGG organism pathway
Organism: Citrobacter rodentium (Prokaryotes > Bacteria > Enterobacteria > Citrobacter)
The steps and any description are KEGG's general ones. This genome's genes are matched to them by orthology.

## Reaction sequence 1
Step 1: L-Glutamate => N-Acetyl-L-glutamate. Acetyl-CoA + L-Glutamate <=> CoA + N-Acetyl-L-glutamate (R00259, EC 2.3.1.1). Catalysed by amino-acid N-acetyltransferase: argA (ROD_28601).
Step 2: N-Acetyl-L-glutamate => N-Acetyl-L-glutamate 5-phosphate. ATP + N-Acetyl-L-glutamate <=> ADP + N-Acetyl-L-glutamate 5-phosphate (R02649, EC 2.7.2.8). Catalysed by acetylglutamate kinase: argB (ROD_37861).
Step 3: N-Acetyl-L-glutamate 5-phosphate => N-Acetyl-L-glutamate 5-semialdehyde. N-Acetyl-L-glutamate 5-semialdehyde + Orthophosphate + NADP+ <=> N-Acetyl-L-glutamate 5-phosphate + NADPH + H+ (R03443, EC 1.2.1.38). Catalysed by N-acetyl-gamma-glutamyl-phosphate reductase: argC (ROD_37871).
Step 4: N-Acetyl-L-glutamate 5-semialdehyde => N-Acetylornithine. N-Acetylornithine + 2-Oxoglutarate <=> N-Acetyl-L-glutamate 5-semialdehyde + L-Glutamate (R02283, EC 2.6.1.11). Catalysed by acetylornithine/N-succinyldiaminopimelate aminotransferase: argD (ROD_44501).
Step 5: N-Acetylornithine => L-Ornithine. N-Acetylornithine + H2O <=> Acetate + L-Ornithine (R00669, EC 3.5.1.16). Catalysed by acetylornithine deacetylase: argE (ROD_37881).

## Reaction sequence 2
Step 1: Carbamoyl phosphate + L-Ornithine => L-Citrulline. Carbamoyl phosphate + L-Ornithine <=> Orthophosphate + L-Citrulline (R01398, EC 2.1.3.3). Catalysed by ornithine carbamoyltransferase: argI (ROD_33201).
Step 2: L-Citrulline + L-Aspartate => N-(L-Arginino)succinate. ATP + L-Citrulline + L-Aspartate <=> AMP + Diphosphate + N-(L-Arginino)succinate (R01954, EC 6.3.4.5). Catalysed by argininosuccinate synthase: argG (ROD_46601).
Step 3: N-(L-Arginino)succinate => L-Arginine + Fumarate. N-(L-Arginino)succinate <=> Fumarate + L-Arginine (R01086, EC 4.3.2.1). Catalysed by argininosuccinate lyase: argH (ROD_37851).

## Reaction sequence 3 (genes listed for only part of it)
Step 1: Ammonia => L-Glutamine. ATP + L-Glutamate + Ammonia <=> ADP + Orthophosphate + L-Glutamine (R00253, EC 6.3.1.2). Catalysed by glutamine synthetase: glnA (ROD_38911).
Step 2: L-Glutamine => Carbamoyl phosphate. 2 ATP + L-Glutamine + HCO3- + H2O <=> 2 ADP + Orthophosphate + L-Glutamate + Carbamoyl phosphate (R00575, EC 6.3.5.5). Catalysed by carbamoyl-phosphate synthase large subunit: carB (ROD_00361); carbamoyl-phosphate synthase small subunit: carA (ROD_00351).
Step 3: Carbamoyl phosphate => L-Citrulline. Reaction R01398 (argI), as in step 1 of reaction sequence 2.
Step 4: L-Citrulline => N-(L-Arginino)succinate. Reaction R01954 (argG), as in step 2 of reaction sequence 2.
Step 5: N-(L-Arginino)succinate => L-Arginine. Reaction R01086 (argH), as in step 3 of reaction sequence 2.
Step 6: L-Arginine => CO2 + Ammonia. Reaction R13308. No gene is listed for this step.

## Further reactions
  N-Acetyl-L-citrulline => L-Citrulline. N-Acetyl-L-citrulline + H2O <=> Acetate + L-Citrulline (R09107, EC 3.5.1.16). Catalysed by acetylornithine deacetylase: argE.
  Ammonia <=> Carbamoyl phosphate. ATP + Ammonia + HCO3- <=> ADP + Carbamoyl phosphate + H2O (R00150, EC 2.7.2.2). Catalysed by carbamate kinase: arcC (ROD_33991), arcC (ROD_50691).
  L-Glutamate <=> Ammonia. L-Glutamate + NADP+ + H2O <=> 2-Oxoglutarate + Ammonia + NADPH + H+ (R00248, EC 1.4.1.4). Catalysed by glutamate dehydrogenase (NADP+): gdhA (ROD_12971).
  L-Glutamine => Ammonia. L-Glutamine + H2O <=> L-Glutamate + Ammonia (R00256, EC 3.5.1.2, 6.3.5.5). Catalysed by glutaminase: glsA2 (ROD_15191); carbamoyl-phosphate synthase large subunit: carB; carbamoyl-phosphate synthase small subunit: carA.
  Urea => Ammonia + HCO3-. Urea + 2 H2O <=> HCO3- + 2 Ammonia (R13420, EC 3.5.1.5). Catalysed by urease subunit alpha: ureC (ROD_36121); urease subunit beta: ureB (ROD_36111); urease subunit gamma: ureA (ROD_36101).
  2-Oxoglutarate => L-Glutamate. L-Alanine + 2-Oxoglutarate <=> Pyruvate + L-Glutamate (R00258, EC 2.6.1.2). Catalysed by alanine-synthesizing transaminase: ROD_26921.
  2-Oxoglutarate => L-Glutamate. L-Aspartate + 2-Oxoglutarate <=> Oxaloacetate + L-Glutamate (R00355, EC 2.6.1.1). Catalysed by aspartate aminotransferase: aspC (ROD_09971).

## Compounds on the reference map, across all species
CO2; Ammonia; L-Glutamate; 2-Oxoglutarate; L-Aspartate; L-Arginine; L-Glutamine; L-Ornithine; Urea; Fumarate; Carbamoyl phosphate; L-Citrulline; N-Acetylornithine; N-Acetyl-L-glutamate; Urea-1-carboxylate; N-Acetyl-L-glutamate 5-semialdehyde; N-(L-Arginino)succinate; N-Acetyl-L-glutamate 5-phosphate; N-Acetyl-L-citrulline; LysW-L-glutamate; LysW-L-glutamyl 5-phosphate; LysW-L-glutamate 5-semialdehyde; LysW-L-ornithine

The pathway described above: Arginine biosynthesis - Citrobacter rodentium
KEGG pathway cro00220
Class: Metabolism > Amino acid metabolism

## Modules complete in this genome
  Ornithine biosynthesis, glutamate => ornithine (M00028)
  Arginine biosynthesis, ornithine => arginine (M00844)

## Related pathways
  Citrate cycle (TCA cycle); Pyrimidine metabolism; Alanine, aspartate and glutamate metabolism; Arginine and proline metabolism; D-Amino acid metabolism; Nitrogen metabolism
